Fructose and mannose metabolism - Martelella sp. AD-3
KEGG pathway maad00051
Organism: Martelella sp. AD-3 (Prokaryotes > Bacteria > Alphaproteobacteria > Martelella)
Derived from the reference map by orthology, which does not show that the pathway is active here.
Class: Metabolism > Carbohydrate metabolism

## GDP-L-Fuc biosynthesis, GDP-Man => GDP-L-Fuc (module M01016, complete in this genome)
1. GDP-mannose => GDP-4-dehydro-6-deoxy-D-mannose. GDP-mannose <=> GDP-4-dehydro-6-deoxy-D-mannose + H2O (R00888, EC 4.2.1.47). Catalysed by GDPmannose 4,6-dehydratase: AZF01_09540.
2. GDP-4-dehydro-6-deoxy-D-mannose => GDP-L-fucose. GDP-L-fucose + NADP+ <=> GDP-4-dehydro-6-deoxy-D-mannose + NADPH + H+ (R05692, EC 1.1.1.271). Catalysed by GDP-L-fucose synthase: AZF01_09545.

## GDP-Man biosynthesis, Man => GDP-Man (module M01015, partly present)
1. D-Mannose => D-Mannose 6-phosphate. Reaction R01326. No gene is listed for this step.
2. D-Mannose 6-phosphate <=> D-Mannose 1-phosphate (R01818, EC 5.4.2.8). Catalysed by phosphomannomutase: AZF01_00715.
3. D-Mannose 1-phosphate => GDP-mannose. GTP + D-Mannose 1-phosphate <=> Diphosphate + GDP-mannose (R00885, EC 2.7.7.13). Catalysed by mannose-1-phosphate guanylyltransferase: AZF01_02690, cpsB (AZF01_00720).

## Further reactions
- D-Fructose => D-Fructose 6-phosphate. ATP + D-Fructose <=> ADP + D-Fructose 6-phosphate (R00760, EC 2.7.1.4). Catalysed by fructokinase: AZF01_15700.
- D-Fructose 6-phosphate <=> D-Fructose 1,6-bisphosphate. Diphosphate + D-Fructose 6-phosphate <=> Orthophosphate + D-Fructose 1,6-bisphosphate (R00764, EC 2.7.1.90). Catalysed by diphosphate-dependent phosphofructokinase: AZF01_05695.
- D-Fructose 1,6-bisphosphate <=> D-Glyceraldehyde 3-phosphate. D-Fructose 1,6-bisphosphate <=> Glycerone phosphate + D-Glyceraldehyde 3-phosphate (R01068, EC 4.1.2.13). Catalysed by fructose-bisphosphate aldolase, class II: AZF01_10605, AZF01_04350.
- D-Glyceraldehyde 3-phosphate <=> Glycerone phosphate (R01015, EC 5.3.1.1). Catalysed by triosephosphate isomerase (TIM): AZF01_11750.
- D-Fructose 1-phosphate <=> Glycerone phosphate + D-Glyceraldehyde (R02568, EC 4.1.2.13). Catalysed by fructose-bisphosphate aldolase, class II: AZF01_10605, AZF01_04350.
- D-Mannose => D-Mannose 6-phosphate. Protein N(pi)-phospho-L-histidine + D-Mannose <=> Protein histidine + D-Mannose 6-phosphate (R02630, EC 2.7.1.191). Catalysed by mannose PTS system EIIA component: AZF01_19585.
- GDP-mannose => GDP-D-mannuronate. GDP-mannose + H2O + 2 NAD+ <=> GDP-D-mannuronate + 2 NADH + 2 H+ (R00880, EC 1.1.1.132). Catalysed by GDP-mannose 6-dehydrogenase: AZF01_02675.
- GDP-D-mannuronate => (beta-D-Mannuronate)n. GDP-D-mannuronate + (beta-D-Mannuronate)n <=> (beta-D-Mannuronate)n + GDP (R08692, EC 2.4.1.33). Catalysed by mannuronan synthase: AZF01_02680.
- (beta-D-Mannuronate)n <=> (Alginate)n (R08693, EC 5.1.3.37). Catalysed by mannuronan 5-epimerase: AZF01_02695.
- (Alginate)n <=> Oligouronide with 4-deoxy-alpha-L-erythro-hex-4-enopyranuronosyl group (R03706, EC 4.2.2.3). Catalysed by poly(beta-D-mannuronate) lyase: AZF01_02715.
- 2-(alpha-D-Mannosyl)-3-phosphoglycerate => 2-O-(alpha-D-Mannosyl)-D-glycerate. 2-(alpha-D-Mannosyl)-3-phosphoglycerate + H2O <=> 2-O-(alpha-D-Mannosyl)-D-glycerate + Orthophosphate (R05790, EC 3.1.3.70). Catalysed by mannosyl-3-phosphoglycerate phosphatase: AZF01_12430.
- L-Rhamnose <=> L-Rhamnulose (R02437, EC 5.3.1.14). Catalysed by L-rhamnose isomerase / sugar isomerase: AZF01_03200.
- 2,4-Diketo-3-deoxy-L-fuconate => (S)-Lactate. 2,4-Diketo-3-deoxy-L-fuconate + H2O <=> (S)-Lactate + Pyruvate (R10691, EC 3.7.1.26). Catalysed by 2,4-didehydro-3-deoxy-L-rhamnonate hydrolase: AZF01_18270.
- D-Sorbitol <=> D-Fructose. D-Sorbitol + NAD+ <=> D-Fructose + NADH + H+ (R00875, EC 1.1.1.14). Catalysed by L-iditol 2-dehydrogenase: AZF01_17950, AZF01_21800.
- alpha-D-Glucose <=> D-Fructose (R00878, EC 5.3.1.5). Catalysed by xylose isomerase: AZF01_15775.
- L-Fucose => L-Fucono-1,5-lactone. L-Fucose + NAD+ <=> L-Fucono-1,5-lactone + NADH + H+ (R08926, EC 1.1.1.122). Catalysed by D-threo-aldose 1-dehydrogenase: AZF01_21955.
- L-Fuconate => 2-Dehydro-3-deoxy-L-fuconate. L-Fuconate <=> 2-Dehydro-3-deoxy-L-fuconate + H2O (R03688, EC 4.2.1.68). Catalysed by L-fuconate dehydratase: AZF01_01855.
- 2-Dehydro-3-deoxy-L-fuconate => 2,4-Diketo-3-deoxy-L-fuconate. 2-Dehydro-3-deoxy-L-fuconate + NAD+ <=> 2,4-Diketo-3-deoxy-L-fuconate + NADH + H+ (R10690, EC 1.1.1.434). Catalysed by 2-dehydro-3-deoxy-L-fuconate 4-dehydrogenase: AZF01_01850.
- Mannitol <=> D-Fructose. Mannitol + NAD+ <=> D-Fructose + NADH + H+ (R00868, EC 1.1.1.67). Catalysed by mannitol 2-dehydrogenase: AZF01_19955.

## Modules complete in this genome
- GDP-L-Fuc biosynthesis, GDP-Man => GDP-L-Fuc (M01016)
